MapMan bin: External stimuli response > pathogen > effector-triggered immunity (ETI) network > EDS1-PAD4/SAG101 signalling heterodimers > component EDS1
Species: Cenchrus purpureus
Database: MapMan bin assignment (PLAZA 5.0)
Identifier: 26.9.2.4.1
Parent bin: External stimuli response > pathogen > effector-triggered immunity (ETI) network > EDS1-PAD4/SAG101 signalling heterodimers

Genes assigned to this bin (2):
- GWHGAORA064648
- GWHGAORA008218
